EMBL GEMs Colwellia mytili KCTC 52417: 4 hydroxyphenylacetate catabolism
Organism: Colwellia mytili KCTC 52417
6 reactions and 1 gene.
The model file names no subsystems; reactions are grouped by the subsystem or pathway that their identifiers have in BiGG, VMH, KEGG or MetaCyc, so a group may be only a fragment of its pathway.

1. 3 4 dihydroxyphenylacetate 2 3 dioxygenase (DHPDO), EC 1.13.11.15
   O2 + 3-4-Dihydroxyphenylacetate -> H+ + 2-Hydroxy-5-carboxymethylmuconate-Semialdehyde  (cytosol)

2. 4 carboxy 2 hydroxymuconate 6 semialdehyde dehydrogenase (CMCMSAD), EC 1.2.1.60
   H2O + NAD+ + 2-Hydroxy-5-carboxymethylmuconate-Semialdehyde -> 2 H+ + NADH + 5-Carboxymethyl-2-hydroxymuconate  (cytosol)

3. 5 carboxymethyl 2 hydroxymuconate delta isomerase (CMHMI), EC 5.3.3.10
   5-Carboxymethyl-2-hydroxymuconate -> 5-Carboxy-2-oxohept-3-enedioate  (cytosol)

4. 5 carboxy 2 oxohept 3 enedioate decarboxylation (OPTCCL)
   H+ + 5-Carboxy-2-oxohept-3-enedioate -> CO2 + 2-Hydroxyhepta-2-4-dienedioate  (cytosol)
   Genes: WP_085298261.1

5. 2hh24dd hydratase (2HH24DDH)
   H2O + 2-Hydroxyhepta-2-4-dienedioate -> 4-Hydroxy-2-ketopimelate  (cytosol)

6. 4h2kpi Lyase (4H2KPILY), EC 4.1.2.52
   4-Hydroxy-2-ketopimelate -> Pyruvate + Succinic semialdehyde  (cytosol)